Adenosylcobalamin biosynthesis in Lysobacter daejeonensis GH1-9

Class: Cofactor biosynthesis. Proteins placed by automatic annotation (unreviewed entries).

Sub-pathway: adenosylcobalamin from cob(II)yrinate a,c-diamide
Step 2 of 7: corrinoid adenosyltransferase (EC 2.5.1.17). Genes: N800_04185 (A0A0A0EXQ3)
  2 cob(II)yrinate a,c diamide + reduced [electron-transfer flavoprotein] + 2 ATP = 2 adenosylcob(III)yrinate a,c-diamide + 2 triphosphate + oxidized [electron-transfer flavoprotein] + 3 H(+) [RHEA:11528]
  2 cob(II)alamin + reduced [electron-transfer flavoprotein] + 2 ATP = 2 adenosylcob(III)alamin + 2 triphosphate + oxidized [electron-transfer flavoprotein] + 3 H(+) [RHEA:28671]
Step 2 of 7: corrinoid adenosyltransferase (EC 2.5.1.17). Genes: N800_06505 (A0A0A0EUK8)
  2 cob(II)alamin + reduced [electron-transfer flavoprotein] + 2 ATP = 2 adenosylcob(III)alamin + 2 triphosphate + oxidized [electron-transfer flavoprotein] + 3 H(+) [RHEA:28671]
  2 cob(II)yrinate a,c diamide + reduced [electron-transfer flavoprotein] + 2 ATP = 2 adenosylcob(III)yrinate a,c-diamide + 2 triphosphate + oxidized [electron-transfer flavoprotein] + 3 H(+) [RHEA:11528]
Step 5 of 7: adenosylcobinamide-phosphate guanylyltransferase (EC 2.7.7.62); adenosylcobinamide kinase (EC 2.7.1.156). Genes: N800_06530 (A0A0A0EUL3)
  adenosylcob(III)inamide phosphate + GTP + H(+) = adenosylcob(III)inamide-GDP + diphosphate [RHEA:22712]
  adenosylcob(III)inamide + GTP = adenosylcob(III)inamide phosphate + GDP + H(+) [RHEA:15765]
  adenosylcob(III)inamide + ATP = adenosylcob(III)inamide phosphate + ADP + H(+) [RHEA:15769]
Step 7 of 7: adenosylcobinamide-GDP ribazoletransferase (EC 2.7.8.26). Genes: cobS (N800_06545, A0A0A0EVS7)
  alpha-ribazole 5'-phosphate + adenosylcob(III)inamide-GDP = adenosylcob(III)alamin 5'-phosphate + GMP + H(+) [RHEA:23560]
  alpha-ribazole + adenosylcob(III)inamide-GDP = adenosylcob(III)alamin + GMP + H(+) [RHEA:16049]

Sub-pathway: precorrin-2 from uroporphyrinogen III
Step 1 of 1: uroporphyrinogen-III C-methyltransferase (EC 2.1.1.107); precorrin-2 dehydrogenase (EC 1.3.1.76); sirohydrochlorin ferrochelatase (EC 4.99.1.4). Genes: cysG (N800_00950, A0A0A0EVH7)
  uroporphyrinogen III + 2 S-adenosyl-L-methionine = precorrin-2 + 2 S-adenosyl-L-homocysteine + H(+) [RHEA:32459]
  precorrin-2 + NAD(+) = sirohydrochlorin + NADH + 2 H(+) [RHEA:15613]
  siroheme + 2 H(+) = sirohydrochlorin + Fe(2+) [RHEA:24360]

Not placed at a step:
Member: threonine-phosphate decarboxylase (EC 4.1.1.81). Genes: N800_06520 (A0A0A0EVS2)
  O-phospho-L-threonine + H(+) = (R)-1-aminopropan-2-yl phosphate + CO2 [RHEA:11492]
Other members. Genes: cobQ (N800_06525, A0A0A0EWH5), cobD (N800_06515, A0A0A0EX18)
